Photorespiration (oxidative C2 cycle) in Citrus clementina

Organism: Citrus clementina. PlantSEED functional roles with their genes and reactions; genes were assigned by protein similarity to curated Arabidopsis enzymes.

Ribulose bisphosphate carboxylase small chain (EC 4.1.1.39)
  genes: Ciclev10023403m, Ciclev10012893m, Ciclev10009532m
  O2 + D-Ribulose 1,5-bisphosphate => 2 H+ + 3-Phosphoglycerate + 2-Phosphoglycolate
  H2O + CO2 + D-Ribulose 1,5-bisphosphate <=> 2 H+ + 2 3-Phosphoglycerate
D-glycerate 3-kinase (EC 2.7.1.31), plant type
  genes: Ciclev10025569m
  ATP + Glycerate <=> ADP + H+ + 3-Phosphoglycerate
Glutamate-glyoxylate aminotransferase (EC 2.6.1.4)
  genes: Ciclev10031381m
  2-Oxoglutarate + Glycine <=> L-Glutamate + Glyoxalate
L-alanine:glyoxylate aminotransferase (EC 2.6.1.44)
  genes: Ciclev10031381m, Ciclev10011621m, Ciclev10025514m, Ciclev10015490m
  2-Oxoglutarate + Glycine <=> L-Glutamate + Glyoxalate
  L-Alanine + Glyoxalate <=> Pyruvate + Glycine
Glycolate oxidase (EC 1.1.3.15)
  genes: Ciclev10025729m, Ciclev10025922m, Ciclev10025921m, Ciclev10026187m, Ciclev10020692m, Ciclev10015533m
  O2 + Glycolate => H2O2 + Glyoxalate
Serine--glyoxylate aminotransferase (EC 2.6.1.45)
  genes: Ciclev10015490m
  Glyoxalate + L-Serine <=> Glycine + Hydroxypyruvate
NADH-dependent hydroxypyruvate reductase (EC 1.1.1.29)
  genes: Ciclev10028639m
  NAD + Glycerate <=> NADH + H+ + Hydroxypyruvate
5,10-methenyltetrahydrofolate to 5-formyltetrahydrofolate hydrolase
  genes: Ciclev10025372m, Ciclev10000875m, Ciclev10000656m, Ciclev10004902m, Ciclev10019689m
  H2O + 5-10-Methenyltetrahydrofolate <=> H+ + 5-Formyltetrahydrofolate
Phosphoglycolate phosphatase (EC 3.1.3.18)
  genes: Ciclev10016051m, Ciclev10012021m
  H2O + 2-Phosphoglycolate => Phosphate + Glycolate
Serine hydroxymethyltransferase (EC 2.1.2.1)
  genes: Ciclev10025372m, Ciclev10000875m, Ciclev10000656m, Ciclev10004902m, Ciclev10019689m
  H2O + Glycine + 5-10-Methylenetetrahydrofolate <=> L-Serine + Tetrahydrofolate
Aminomethyltransferase (glycine cleavage system T protein) (EC 2.1.2.10)
  genes: Ciclev10015433m
  NAD + Glycine + Tetrahydrofolate <=> NADH + CO2 + NH3 + 5-10-Methylenetetrahydrofolate
Dihydrolipoamide dehydrogenase of glycine cleavage system, L protein (EC 1.8.1.4)
  genes: Ciclev10004793m
  NAD + Glycine + Tetrahydrofolate <=> NADH + CO2 + NH3 + 5-10-Methylenetetrahydrofolate
Glycine cleavage system H protein
  genes: Ciclev10032942m, Ciclev10017047m
  NAD + Glycine + Tetrahydrofolate <=> NADH + CO2 + NH3 + 5-10-Methylenetetrahydrofolate
Glycine dehydrogenase [decarboxylating] (glycine cleavage system P protein) (EC 1.4.4.2)
  genes: Ciclev10007310m
  NAD + Glycine + Tetrahydrofolate <=> NADH + CO2 + NH3 + 5-10-Methylenetetrahydrofolate

Class: Central Carbon

MetaCyc pathways covered: photorespiration